MapMan bin: RNA processing > pre-mRNA splicing > U6-associated LSm accessory ribonucleoprotein complex > component LSm2
Species: Lactuca sativa
Database: MapMan bin assignment (PLAZA 5.0)
Identifier: 16.2.3.2
Parent bin: RNA processing > pre-mRNA splicing > U6-associated LSm accessory ribonucleoprotein complex

Genes assigned to this bin (1):
- Lsat_1_v5_gn_5_187481
